MapMan bin: Lipid metabolism > fatty acid biosynthesis > endoplasmic reticulum-localized fatty acid elongase (FAE) system > fatty acid elongation complex > condensing enzyme activities
Species: Trochodendron aralioides
Database: MapMan bin assignment (PLAZA 5.0)
Identifier: 5.1.6.1.4
Parent bin: Lipid metabolism > fatty acid biosynthesis > endoplasmic reticulum-localized fatty acid elongase (FAE) system > fatty acid elongation complex
Child terms with annotated genes: Lipid metabolism > fatty acid biosynthesis > endoplasmic reticulum-localized fatty acid elongase (FAE) system > fatty acid elongation complex > condensing enzyme activities > 3-ketoacyl-CoA synthase (KCS) (26); Lipid metabolism > fatty acid biosynthesis > endoplasmic reticulum-localized fatty acid elongase (FAE) system > fatty acid elongation complex > condensing enzyme activities > condensing enzyme (ELO) (2)

Lipid metabolism > fatty acid biosynthesis > endoplasmic reticulum-localized fatty acid elongase (FAE) system > fatty acid elongation complex > condensing enzyme activities > 3-ketoacyl-CoA synthase (KCS) (26):
- TAR636G2387
- TAR383G0796
- TAR625G1452
- TAR626G0333
- TAR626G1230
- TAR365G1072
- TAR624G0478
- TAR636G0279
- TAR381G1596
- TAR628G1032
- TAR365G1019
- TAR633G1246
- TAR628G0439
- TAR625G0375
- TAR629G2344
- TAR636G0476
- TAR365G0461
- TAR365G1198
- TAR365G1094
- TAR365G0804
- TAR628G0240
- TAR633G2152
- TAR633G0606
- TAR629G2099
- TAR381G0207
- TAR623G0435

Lipid metabolism > fatty acid biosynthesis > endoplasmic reticulum-localized fatty acid elongase (FAE) system > fatty acid elongation complex > condensing enzyme activities > condensing enzyme (ELO) (2):
TAR381G0233 TAR628G0222
